Putrescine degradation in Ameiurus melas

Class: Amine and polyamine degradation. Proteins placed by automatic annotation (unreviewed entries).

Sub-pathway: N-acetylputrescine from putrescine
Step 1 of 1: diamine N-acetyltransferase (EC 2.3.1.57). Genes: AMELA_G00251550 (A0A7J5ZQM2)
  an alkane-alpha,omega-diamine + acetyl-CoA = an N-acetylalkane-alpha,omega-diamine + CoA + H(+) [RHEA:11116]
  spermidine + acetyl-CoA = N(1)-acetylspermidine + CoA + H(+) [RHEA:28150]
  spermine + acetyl-CoA = N(1)-acetylspermine + CoA + H(+) [RHEA:33099]
Step 1 of 1: diamine N-acetyltransferase (EC 2.3.1.57). Genes: AMELA_G00251520 (A0A7J5ZU70)
  an alkane-alpha,omega-diamine + acetyl-CoA = an N-acetylalkane-alpha,omega-diamine + CoA + H(+) [RHEA:11116]
  spermine + acetyl-CoA = N(1)-acetylspermine + CoA + H(+) [RHEA:33099]
  spermidine + acetyl-CoA = N(1)-acetylspermidine + CoA + H(+) [RHEA:28150]
